Protein modification > N-linked glycosylation > dolichol-phosphate-linked oligosaccharide precursor assembly > ALG1 beta-1,4-mannosyl-transferase
Arabidopsis thaliana, MapMan bin assignment (Mercator4 X4, Ensembl Plants 39)

Identifier: 18.1.4.3
Parent bin: Protein modification > N-linked glycosylation > dolichol-phosphate-linked oligosaccharide precursor assembly

Genes assigned to this bin (1):
- AT1G16570 (UDP-Glycosyltransferase superfamily protein)
